UMP biosynthesis via salvage pathway in Halanaerobium praevalens DSM 2228

Class: Pyrimidine metabolism. Proteins placed by automatic annotation (unreviewed entries).

Sub-pathway: UMP from uracil
Step 1 of 1: uracil phosphoribosyltransferase (EC 2.4.2.9). Genes: upp (Hprae_1971, E3DRG4)
  UMP + diphosphate = 5-phospho-alpha-D-ribose 1-diphosphate + uracil [RHEA:13017]

Sub-pathway: UMP from uridine
Step 1 of 1: uridine/cytidine kinase (EC 2.7.1.48). Genes: Hprae_0637 (E3DQ40)
  uridine + ATP = UMP + ADP + H(+) [RHEA:16825]
  cytidine + ATP = CMP + ADP + H(+) [RHEA:24674]
